L-methionine biosynthesis via de novo pathway in Georgenia soli

Class: Amino-acid biosynthesis. Proteins placed by automatic annotation (unreviewed entries).

Sub-pathway: L-homocysteine from O-succinyl-L-homoserine
Step 1 of 1. Genes: metZ (ATJ97_1807, A0A2A9EK22)
  O-succinyl-L-homoserine + hydrogen sulfide = L-homocysteine + succinate [RHEA:27826]

Sub-pathway: L-homoserine from L-aspartate
Step 1 of 3: aspartate kinase (EC 2.7.2.4). Genes: ATJ97_1774 (A0A2A9EM07)
  L-aspartate + ATP = 4-phospho-L-aspartate + ADP [RHEA:23776]
Step 2 of 3: aspartate-semialdehyde dehydrogenase (EC 1.2.1.11). Genes: asd (ATJ97_1773, A0A2A9EJZ2)
  L-aspartate 4-semialdehyde + phosphate + NADP(+) = 4-phospho-L-aspartate + NADPH + H(+) [RHEA:24284]
Step 3 of 3: homoserine dehydrogenase (EC 1.1.1.3). Genes: ATJ97_3221 (A0A2A9EP44)
  L-homoserine + NAD(+) = L-aspartate 4-semialdehyde + NADH + H(+) [RHEA:15757]
  L-homoserine + NADP(+) = L-aspartate 4-semialdehyde + NADPH + H(+) [RHEA:15761]

Sub-pathway: L-methionine from L-homocysteine (MetE route)
Step 1 of 1: 5-methyltetrahydropteroyltriglutamate--homocysteine S-methyltransferase (EC 2.1.1.14). Genes: metE (ATJ97_2133, A0A2A9EMZ0)
  5-methyltetrahydropteroyltri-L-glutamate + L-homocysteine = tetrahydropteroyltri-L-glutamate + L-methionine [RHEA:21196]

Sub-pathway: L-methionine from L-homocysteine (MetH route)
Step 1 of 1: methionine synthase (EC 2.1.1.13). Genes: ATJ97_2521 (A0A2A9EN91)
  (6S)-5-methyl-5,6,7,8-tetrahydrofolate + L-homocysteine = (6S)-5,6,7,8-tetrahydrofolate + L-methionine [RHEA:11172]

Sub-pathway: O-acetyl-L-homoserine from L-homoserine
Step 1 of 1: homoserine O-acetyltransferase (EC 2.3.1.31). Genes: metXA (ATJ97_2812, A0A2A9EMG9)
  L-homoserine + acetyl-CoA = O-acetyl-L-homoserine + CoA [RHEA:13701]
